Organism: Chondrus crispus
Source: MapMan bin assignment (Mercator4 X4, Ensembl Plants 39)

Citrate shuttle (8):
- CHC_T00009350001 (Malate dehydrogenase)
- CHC_T00009158001 (ATP citrate lyase)
- CHC_T00009563001 (NADP-malic enzyme)
- CHC_T00009045001 (ATP-citrate lyase)
- CHC_T00008600001 (Malate dehydrogenase)
- CHC_T00008733001 (malate dehydrogenase, mitochondrial precursor)
- CHC_T00008996001 (probable mitochrondrial 2-oxoglutarate/malate carrier protein)
- CHC_T00008938001 (Brain protein 44-like protein (synonym of apoptosis-regulating basic protein))

Acetyl-CoA generation (8):
CHC_T00008652001, CHC_T00008441001, CHC_T00007488001, pdhB, CHC_T00008320001, CHC_T00008482001, CHC_T00008530001, pdhA

Acetyl-CoA carboxylation (5):
- accD (acetyl-CoA carboxylase carboxytransferase beta subunit)
- accA (c-type cytochrome synthesis protein)
- CHC_T00007145001 (hypothetical protein)
- CHC_T00009359001 (acetyl-CoA carboxylase)
- accB (acetyl-CoA carboxylase biotin carboxyl carrier protein)

Plastidial Type II synthase (ptFAS) system (5):
- acpP (acyl carrier protein)
- CHC_T00008517001 (chloroplast 3-oxoacyl-[acyl-carrier protein] reductase orecursor)
- CHC_T00009190001 (beta-hydroxyacyl-ACP dehydratase)
- CHC_T00009325001 (enoyl-[acyl-carrier-protein] reductase [NADH])
- fabH (beta-ketoacyl-ACP synthase III)

Mitochondrial Type II synthase (mtFAS) system (4):
acpP, CHC_T00008472001, CHC_T00008765001, CHC_T00009135001

Desaturation and elongation (8):
- CHC_T00000399001 (hypothetical protein)
- CHC_T00004694001 (hypothetical protein)
- CHC_T00008296001 (delta12 fatty acid desaturase)
- CHC_T00008438001 (trans-2-enoyl-CoA reductase (NADPH))
- CHC_T00008580001 (enoyl-CoA hydratase)
- CHC_T00009104001 (3-ketoacyl-CoA synthase)
- CHC_T00009454001 (Omega-3 fatty acid desaturase)
- CHC_T00009557001 (stearoyl-CoA desaturase Delta-9 fatty acid desaturase)

MapMan bin: Lipid metabolism > fatty acid synthesis
Identifier: 5.1
Parent bin: Lipid metabolism
Child terms with annotated genes: Lipid metabolism > fatty acid synthesis > citrate shuttle (8); Lipid metabolism > fatty acid synthesis > acetyl-CoA generation (8); Lipid metabolism > fatty acid synthesis > acetyl-CoA carboxylation (5); Lipid metabolism > fatty acid synthesis > plastidial Type II fatty acid synthase (ptFAS) system (5); Lipid metabolism > fatty acid synthesis > mitochondrial Type II fatty acid synthase (mtFAS) system (4); Lipid metabolism > fatty acid synthesis > fatty acid desaturation and elongation (8)
